A KEGG organism pathway
Organism: Caldicellulosiruptor hydrothermalis (Prokaryotes > Bacteria > other Bacillota > Caldicellulosiruptor)
The steps and any description are KEGG's general ones. This genome's genes are matched to them by orthology.

Reactions:
  Phenylacetic acid => Phenylacetyl-CoA. ATP + Phenylacetic acid + CoA <=> AMP + Diphosphate + Phenylacetyl-CoA (R02539, EC 6.2.1.30). Catalysed by phenylacetate-CoA ligase: Calhy_1229, Calhy_1232, Calhy_1720.
  Phenylpyruvate <=> L-Phenylalanine. L-Phenylalanine + 2-Oxoglutarate <=> Phenylpyruvate + L-Glutamate (R00694, EC 2.6.1.1, 2.6.1.9). Catalysed by aspartate aminotransferase: Calhy_1606; histidinol-phosphate aminotransferase: Calhy_1259, Calhy_1839.

This pathway is Phenylalanine metabolism - Caldicellulosiruptor hydrothermalis.
KEGG pathway chd00360
Class: Metabolism > Amino acid metabolism
